Fatty acid beta-oxidation in Sagittula stellata E-37

Class: Lipid metabolism. Proteins placed by automatic annotation (unreviewed entries).

Member: long-chain-acyl-CoA dehydrogenase (EC 1.3.8.8); medium-chain acyl-CoA dehydrogenase (EC 1.3.8.7). Genes: fadE (SSE37_13523, A3K508)
  a long-chain 2,3-saturated fatty acyl-CoA + oxidized [electron-transfer flavoprotein] + H(+) = a long-chain (2E)-enoyl-CoA + reduced [electron-transfer flavoprotein] [RHEA:17721]
  a medium-chain 2,3-saturated fatty acyl-CoA + oxidized [electron-transfer flavoprotein] + H(+) = a medium-chain (2E)-enoyl-CoA + reduced [electron-transfer flavoprotein] [RHEA:14477]
Member: 3-hydroxyacyl-CoA dehydrogenase (EC 1.1.1.35). Genes: SSE37_24454 (A3K0Y6), SSE37_13513 (A3K506), SSE37_21330 (A3K5J4), SSE37_00215 (A3K789), SSE37_10148 (A3K8D0)
  a (3S)-3-hydroxyacyl-CoA + NAD(+) = a 3-oxoacyl-CoA + NADH + H(+) [RHEA:22432]
